Glycine and Serine Metabolism in Coprothermobacter platensis DSM 11748
Subsystem of EMBL GEMs Coprothermobacter platensis DSM 11748, a genome-scale metabolic model of Coprothermobacter platensis DSM 11748. It holds 8 reactions and 7 genes.
The model file names no subsystems; reactions are grouped by the subsystem or pathway that their identifiers have in BiGG, VMH, KEGG or MetaCyc, so a group may be only a fragment of its pathway.

1. Alanine glyoxylate aminotransferase  irreversible (AGTi), EC 2.6.1.44
   L-Alanine + Glyoxylate <=> Glycine + Pyruvate  (cytosol)
   Genes: WP_018963599.1

2. Glycine hydroxymethyltransferase, reversible (GHMT2r), EC 2.1.2.1
   L-Serine + 5,6,7,8-Tetrahydrofolate <=> Glycine + H2O + 5,10-Methylenetetrahydrofolate  (cytosol)
   Genes: WP_018963042.1

3. Glycine C-acetyltransferase (GLYAT), EC 2.3.1.37
   Acetyl-CoA + Glycine <=> L-2-Amino-3-oxobutanoate + Coenzyme A  (cytosol)
   Genes: WP_018963541.1

4. Phosphoglycerate dehydrogenase (PGCD), EC 1.1.1.95
   3-Phospho-D-glycerate + Nicotinamide adenine dinucleotide => 3-Phosphohydroxypyruvate + H+ + Nicotinamide adenine dinucleotide - reduced  (cytosol)
   Genes: WP_018963450.1 or WP_018963685.1

5. Phosphoserine transaminase (PSERT), EC 2.6.1.52
   3-Phosphohydroxypyruvate + L-Glutamate => 2-Oxoglutarate + O-Phospho-L-serine  (cytosol)

6. Phosphoserine phosphatase (L-serine) (PSP_L), EC 3.1.3.3
   H2O + O-Phospho-L-serine => Phosphate + L-Serine  (cytosol)

7. L-serine deaminase (SERD_L), EC 4.3.1.19
   L-Serine => Ammonium + Pyruvate  (cytosol)
   Genes: WP_018963714.1

8. L-threonine dehydrogenase (THRD), EC 1.1.1.103
   Nicotinamide adenine dinucleotide + L-Threonine => L-2-Amino-3-oxobutanoate + H+ + Nicotinamide adenine dinucleotide - reduced  (cytosol)
   Genes: WP_018963448.1